Heme O biosynthesis in Ralstonia insidiosa

Class: Porphyrin-containing compound metabolism. Proteins placed by automatic annotation (unreviewed entries).

Sub-pathway: heme O from protoheme
Step 1 of 1: heme o synthase (EC 2.5.1.141). Genes: ctaB (A9Y76_01495, A0A191ZSY4)
  heme b + (2E,6E)-farnesyl diphosphate + H2O = Fe(II)-heme o + diphosphate [RHEA:28070]
